Organism: Oryza sativa Kitaake
Source: MapMan bin assignment (PLAZA 5.0)

Component (1):
OsKitaake01g471400

Component (1):
OsKitaake04g286100

MapMan bin: Cell cycle organisation > mitosis and meiosis > meiotic recombination > meiotic crossover > class II interference-insensitive crossover pathway > MUS81-dependent pathway > MUS81-EME1 Holliday junction cleavage heterodimer
Identifier: 13.3.5.5.2.1.1
Parent bin: Cell cycle organisation > mitosis and meiosis > meiotic recombination > meiotic crossover > class II interference-insensitive crossover pathway > MUS81-dependent pathway
Child terms with annotated genes: Cell cycle organisation > mitosis and meiosis > meiotic recombination > meiotic crossover > class II interference-insensitive crossover pathway > MUS81-dependent pathway > MUS81-EME1 Holliday junction cleavage heterodimer > component MUS81 (1); Cell cycle organisation > mitosis and meiosis > meiotic recombination > meiotic crossover > class II interference-insensitive crossover pathway > MUS81-dependent pathway > MUS81-EME1 Holliday junction cleavage heterodimer > component EME1 (1)
